# Protein export - Psychrobacter cryohalolentis
KEGG pathway pcr03060
Organism: Psychrobacter cryohalolentis (Prokaryotes > Bacteria > other Gammaproteobacteria > Psychrobacter)
Projected from a reference pathway through KEGG orthologs, so not all of it need apply to this organism.
Class: Genetic Information Processing > Folding, sorting and degradation

The protein export is the active transport of proteins from the cytoplasm to the exterior of the cell, or to the periplasmic compartment in Gram-negative bacteria. The sec dependent pathway is the general protein export system that transports newly synthesized proteins into or across the cell membrane. The translocation channel is formed from a conserved trimeric membrane protein complex, called the Sec61/SecY complex. The twin-arginine translocation (Tat) pathway is another protein transport system that transports folded proteins in bacteria, archaea, and chloroplasts. Many Tat systems comprise three functionally different membrane proteins, TatA, TatB, and TatC, but TatA and TatE seem to have overlapping functions, with TatA having by far the more important role.

## Genes
Pcryo_0504: protein translocase subunit secY/sec61 alpha [K03076]
Pcryo_2183: protein translocase subunit secE/sec61 gamma [K03073]
Pcryo_0071: protein translocase subunit secG [K03075]
Pcryo_1108: protein-export membrane protein SecD [K03072]
Pcryo_1107: protein translocase subunit secF [K03074]
Pcryo_1109: protein translocase subunit yajC [K03210]
Pcryo_2473: protein translocase subunit yidC [K03217]
Pcryo_0274: protein translocase subunit secA [K03070; EC 7.4.2.8]
Pcryo_1738: protein translocase subunit secB [K03071]
Pcryo_1985: signal recognition particle subunit FFH/SRP54 (srp54) [K03106; EC 3.6.5.4]
ffs (Pcryo_R0034): SRP RNA; RNA component of signal recognition particle [K01983]
Pcryo_1481: signal recognition particle-docking protein FtsY [K03110]
Pcryo_1297: arsenite efflux ATP-binding protein ArsA [K01551; EC 7.3.2.7, 7.3.-.-]
Pcryo_2303: twin-arginine translocation protein, TatA/E family [K03116]
Pcryo_1776: twin-arginine translocation protein, TatA/E family [K03116]
Pcryo_2304: Sec-independent protein translocase TatB [K03117]
Pcryo_2305: Sec-independent protein translocase TatC [K03118]
Pcryo_0365: signal peptidase I, Serine peptidase, MEROPS family S26A [K03100; EC 3.4.21.89]
Pcryo_1352: signal peptidase II, Aspartic peptidase, MEROPS family A08 [K03101; EC 3.4.23.36]
Pcryo_0401: signal peptidase II, Aspartic peptidase, MEROPS family A08 [K03101; EC 3.4.23.36]
